A KEGG organism pathway
Organism: Deinococcus peraridilitoris (Prokaryotes > Bacteria > Deinococcota > Deinococcus)
Derived from the reference map by orthology, which does not show that the pathway is active here.
Only part of this genome's gene assignments is listed here.

Reactions:
  Succinate + Quinone => Fumarate + Hydroquinone. Quinone + Succinate <=> Hydroquinone + Fumarate (R02164, EC 1.3.5.1). Catalysed by succinate dehydrogenase flavoprotein subunit: Deipe_2855.
  Ubiquinone + NADH + H+ => Ubiquinol + NAD+. Ubiquinone + NADH + H+ + 4 H+ <=> Ubiquinol + NAD+ + 4 H+ (R11945, EC 7.1.1.2). Catalysed by NADH-quinone oxidoreductase subunit B: Deipe_3327; NADH-quinone oxidoreductase subunit D: Deipe_3329; NADH-quinone oxidoreductase subunit M: Deipe_3338.

Other genes on the map:
  Deipe_2359: archaeal/vacuolar-type H+-ATPase subunit B [K02118]
  Deipe_2360: H(+)-transporting ATP synthase, vacuolar type, subunit D [K02120]

This pathway is Oxidative phosphorylation - Deinococcus peraridilitoris.
KEGG pathway dpd00190
Class: Metabolism > Energy metabolism

Modules complete in this genome:
  NADH:quinone oxidoreductase, prokaryotes (M00144)
  Succinate dehydrogenase, prokaryotes (M00149)
